A KEGG organism pathway
Organism: Mirounga leonina (Southern elephant seal) (Eukaryotes > Animals > Mammals > Carnivora)
Projected from a reference pathway through KEGG orthologs, so not all of it need apply to this organism.

[Interactions and regulation (reference wiring, genes placed by orthology)]
  Key: -> activation, -| inhibition, => induced expression, =| repressed expression, --- binding, -+- dissociation, ..> indirect effect, -/- lost interaction, ... state change.
  TGFA -> EGFR
  EGFR -> SHC1 group (SHC1, SHC2, SHC3, SHC4); PIK3CB group (PIK3CB, PIK3CA, PIK3CD, PIK3R2, PIK3R1, PIK3R3)
  EGFR -> PLCG1/PLCG2 (indirect effect)
  SHC1 group -> GRB2
  GRB2 -> SOS2/SOS1
  SOS2/SOS1 -> HRAS/KRAS/NRAS
  HRAS/KRAS/NRAS -> ARAF/BRAF/RAF1
  ARAF/BRAF/RAF1 -> MAP2K1/MAP2K2 (phosphorylation)
  MAP2K1/MAP2K2 -> MAPK3/MAPK1 (phosphorylation)
  PLCG1/PLCG2 -> D-myo-Inositol 1,4,5-trisphosphate; Diacylglycerol
  Diacylglycerol -> PRKCA/PRKCB/PRKCG
  PRKCA/PRKCB/PRKCG -> ELK1
  PIK3CB group -> Phosphatidylinositol-3,4,5-trisphosphate
  Phosphatidylinositol-3,4,5-trisphosphate -> AKT1/AKT3/AKT2
  AKT1/AKT3/AKT2 -> MTOR (indirect effect)
  AKT1/AKT3/AKT2 -| BAD
  BAD -| BCL2L1
  MTOR -> RPS6KB2/RPS6KB1
  Calcium cation -> PRKCA/PRKCB/PRKCG
  RB1 -/- E2F1/E2F2/E2F3
  IGF2 -> IGF1R
  IGF1R -> SHC1 group; PIK3CB group
  TERT -> DNA
  PTEN -/- Phosphatidylinositol-3,4,5-trisphosphate
  TP53 -/- CDKN1A; GADD45B/GADD45A/GADD45G; BAX; BAK1; DDB2; POLK
  118018235 [CDKN2A] -/- the complex of CDK4/CDK6 + CCND1
  the complex of CDK4/CDK6 + CCND1 phosphorylates RB1
  RB1 -+- E2F1/E2F2/E2F3
  TGFB1/TGFB2/TGFB3 -> the complex of TGFBR1 + TGFBR2
  the complex of TGFBR1 + TGFBR2 -/- SMAD2/SMAD3
  SMAD2/SMAD3 --- SMAD4
  WNT1 group (WNT1, WNT2B, WNT2, WNT3A, WNT3, WNT4, WNT5A, WNT5B, WNT6, WNT7B, WNT7A, WNT8A, WNT8B, WNT9A, WNT9B, WNT10B, WNT10A, WNT11, WNT16) -> the complex of LRP5/LRP6 + FZD7 group (FZD7, FZD1, FZD2, FZD3, FZD4, FZD5, FZD8, FZD6, FZD9, FZD10)
  FZD7 group -> DVL2/DVL3/DVL1
  DVL2/DVL3/DVL1 --- FRAT1/FRAT2
  DVL2/DVL3/DVL1 -| GSK3B
  Superoxide -| KEAP1
  KEAP1 -| NFE2L2
  Acrolein -| KEAP1
  Hydroperoxyl radical -| KEAP1
  4-Hydroxynonenal -| KEAP1
  the complex of AXIN1/AXIN2 + APC2/APC + GSK3B -| the complex of 118006658 [CSNK1A]/118006792 [CSNK1A] + CTNNB1 (phosphorylation)
  Hydrogen peroxide -| KEAP1
  Nitric oxide -| KEAP1
  CTNNB1 -> TCF7 group (TCF7, TCF7L1, TCF7L2, LEF1)
  TCF7 group => MYC; CCND1
  Hydroxyl radical -| KEAP1
  NFE2L2 => HMOX1; NQO1; MGST3 group (MGST3, MGST2, MGST1, GSTO1, GSTP1, 117997904 [GST], 117999757 [GST], 117999839 [GST], 117999840 [GST], 117999843 [GST], 118000608 [GST], 118001526 [GST], 118001535 [GST], 118009589 [GST], 118019026 [GST], 118020160 [GST], 118025941 [GST], 118008609 [GSTP], 118016139 [GSTP]); TXNRD1/TXNRD2/TXNRD3
  HGF -> MET
  MET -> GRB2; GAB1
  GAB1 -> PIK3CB group
  AKT1/AKT3/AKT2 -| BAD (phosphorylation)
  the complex of ARID1A/118001829 [ARID1]/118001952 [ARID1] + ACTB/ACTG1 + DPF3 group (DPF3, DPF1, 118001824 [BAF45A], 118001948 [BAF45A]) + ACTL6A/ACTL6B + SMARCD1/SMARCD2/SMARCD3 + SMARCE1 --- the complex of SMARCB1 + SMARCC1/SMARCC2 + SMARCA4/SMARCA2
  the complex of SMARCB1 + SMARCC1/SMARCC2 + SMARCA4/SMARCA2 --- the complex of ARID2 + PBRM1 + SMARCE1 + BRD7 + ACTB/ACTG1 + ACTL6A/ACTL6B + SMARCD1/SMARCD2/SMARCD3 + DPF3 group

[Genes]
  WNT2B (118018995): protein Wnt-2b [K00182]
  WNT2 (118021014): protein Wnt-2 [K00182]
  WNT3A (118026858): protein Wnt-3a [K00312]
  WNT3 (118027173): proto-oncogene Wnt-3 [K00312]
  NQO1 (118023616): NAD(P)H dehydrogenase [quinone] 1 [K00355; EC 1.6.5.2]
  WNT4 (118019912): protein Wnt-4 [K00408]
  WNT5A (118005025): protein Wnt-5a isoform X1 [K00444]
  WNT5B (118025802): protein Wnt-5b isoform X1 [K00444]
  WNT6 (118011751): protein Wnt-6 [K00445]
  HMOX1 (117998752): heme oxygenase 1 [K00510; EC 1.14.14.18]
  WNT7B (117998566): protein Wnt-7b isoform X1 [K00572]
  WNT7A (118005134): protein Wnt-7a [K00572]
  WNT8A (118017183): protein Wnt-8a [K00714]
  WNT8B (118024994): protein Wnt-8b [K00714]
  117997904: microsomal glutathione S-transferase 2-like [K00799; EC 2.5.1.18]
  117999757: glutathione S-transferase theta-2B-like [K00799; EC 2.5.1.18]
  117999839: glutathione S-transferase theta-1-like [K00799; EC 2.5.1.18]
  117999840: glutathione S-transferase theta-4 [K00799; EC 2.5.1.18]
  117999843: glutathione S-transferase theta-3-like isoform X1 [K00799; EC 2.5.1.18]
  118000608: LOW QUALITY PROTEIN: glutathione S-transferase-like [K00799; EC 2.5.1.18]
  118001526: glutathione S-transferase A4 [K00799; EC 2.5.1.18]
  118001535: glutathione S-transferase A2 isoform X1 [K00799; EC 2.5.1.18]
  118009589: glutathione S-transferase Mu 3-like [K00799; EC 2.5.1.18]
  MGST3 (118014047): microsomal glutathione S-transferase 3 [K00799; EC 2.5.1.18]
  118019026: glutathione S-transferase Mu 1-like isoform X1 [K00799; EC 2.5.1.18]
  118020160: glutathione S-transferase Mu 3 [K00799; EC 2.5.1.18]
  MGST2 (118022303): microsomal glutathione S-transferase 2 isoform X1 [K00799; EC 2.5.1.18]
  MGST1 (118025611): microsomal glutathione S-transferase 1 [K00799; EC 2.5.1.18]
  GSTO1 (118025932): glutathione S-transferase omega-1 [K00799; EC 2.5.1.18]
  118025941: glutathione S-transferase omega-2 [K00799; EC 2.5.1.18]
  PIK3CB (118004424): phosphatidylinositol 4,5-bisphosphate 3-kinase catalytic subunit beta isoform [K00922; EC 2.7.1.153]
  PIK3CA (118006556): phosphatidylinositol 4,5-bisphosphate 3-kinase catalytic subunit alpha isoform [K00922; EC 2.7.1.153]
  PIK3CD (118020028): phosphatidylinositol 4,5-bisphosphate 3-kinase catalytic subunit delta isoform isoform X1 [K00922; EC 2.7.1.153]
  WNT9A (118026884): protein Wnt-9a [K01064]
  WNT9B (118027171): protein Wnt-9b [K01064]
  PTEN (118012969): phosphatidylinositol 3,4,5-trisphosphate 3-phosphatase and dual-specificity protein phosphatase PTEN isoform X1 [K01110; EC 3.1.3.16, 3.1.3.48, 3.1.3.67]
  PLCG1 (118011488): 1-phosphatidylinositol 4,5-bisphosphate phosphodiesterase gamma-1 isoform X1 [K01116; EC 3.1.4.11]
  WNT10B (118008893): protein Wnt-10b [K01357]
  WNT10A (118011750): protein Wnt-10a [K01357]
  WNT11 (118004067): protein Wnt-11 [K01384]
  WNT16 (118021382): protein Wnt-16 isoform X1 [K01558]
  APC2 (118005119): adenomatous polyposis coli protein 2 [K02085]
  APC (118017527): adenomatous polyposis coli protein isoform X1 [K02085]
  CDK4 (118008659): cyclin-dependent kinase 4 isoform X1 [K02089; EC 2.7.11.22]
  CDK6 (118020759): cyclin-dependent kinase 6 [K02091; EC 2.7.11.22]
  CTNNB1 (118002288): catenin beta-1 [K02105]
  AXIN1 (118021650): axin-1 isoform X1 [K02157]
  BAD (118016000): bcl2-associated agonist of cell death [K02158]
  BAX (117998245): apoptosis regulator BAX isoform X1 [K02159]
  FZD2 (118024980): frizzled-2 isoform X1 [K02235]
  FZD3 (118022125): frizzled-3 [K02329]
  DVL2 (117999990): segment polarity protein dishevelled homolog DVL-2 isoform X1 [K02353]
  DVL3 (118006887): segment polarity protein dishevelled homolog DVL-3 isoform X1 [K02353]
  DVL1 (118020123): segment polarity protein dishevelled homolog DVL-1 isoform X1 [K02353]
  FZD4 (118003939): frizzled-4 [K02354]
  FZD5 (118012097): frizzled-5 [K02375]
  FZD8 (118026631): frizzled-8 [K02375]
  FZD6 (118015096): frizzled-6 [K02376]
  FZD7 (118012141): frizzled-7 [K02432]
  FZD1 (118020735): frizzled-1 [K02432]
  TCF7 (118016638): transcription factor 7 isoform X1 [K02620]
  PIK3R2 (118006042): phosphatidylinositol 3-kinase regulatory subunit beta [K02649]
  PIK3R1 (118016863): phosphatidylinositol 3-kinase regulatory subunit alpha isoform X1 [K02649]
  PIK3R3 (118019468): phosphatidylinositol 3-kinase regulatory subunit gamma [K02649]
  PRKCA (118024347): protein kinase C alpha type isoform X1 [K02677; EC 2.7.11.13]
  HRAS (118016228): GTPase HRas isoform X1 [K02833]
  FZD9 (117999200): frizzled-9 [K02842]
  FZD10 (118018686): frizzled-10 [K02842]
  LRP5 (118016153): low-density lipoprotein receptor-related protein 5 [K03068]
  LRP6 (118025656): low-density lipoprotein receptor-related protein 6 isoform X1 [K03068]
  FRAT1 (118024369): proto-oncogene FRAT1 [K03069]
  FRAT2 (118024374): GSK-3-binding protein FRAT2 [K03069]
  GSK3B (118007057): glycogen synthase kinase-3 beta isoform X1 [K03083; EC 2.7.11.26]
  SOS2 (118002069): son of sevenless homolog 2 isoform X1 [K03099]
  SOS1 (118007794): son of sevenless homolog 1 [K03099]
  WNT1 (118008496): proto-oncogene Wnt-1 [K03209]
  POLK (118016906): DNA polymerase kappa [K03511; EC 2.7.7.7]
  EGFR (118024535): epidermal growth factor receptor [K04361; EC 2.7.10.1]
  GRB2 (118024273): growth factor receptor-bound protein 2 [K04364]
  BRAF (118021159): serine/threonine-protein kinase B-raf isoform X1 [K04365; EC 2.7.11.1]
  RAF1 (118005431): RAF proto-oncogene serine/threonine-protein kinase isoform X1 [K04366; EC 2.7.11.1]
  MAP2K1 (118003336): dual specificity mitogen-activated protein kinase kinase 1 isoform X1 [K04368; EC 2.7.12.2]
  MAP2K2 (118004882): dual specificity mitogen-activated protein kinase kinase 2 [K04369; EC 2.7.12.2]
  MAPK3 (117999637): mitogen-activated protein kinase 3 isoform X1 [K04371; EC 2.7.11.24]
  MAPK1 (117999826): mitogen-activated protein kinase 1 isoform X1 [K04371; EC 2.7.11.24]
  ELK1 (118009849): ETS domain-containing protein Elk-1 isoform X1 [K04375]
  MYC (118015212): myc proto-oncogene protein [K04377]
  AXIN2 (118024344): axin-2 isoform X1 [K04385]
  TGFBR2 (118002661): TGF-beta receptor type-2 [K04388; EC 2.7.11.30]
  GADD45B (118006001): growth arrest and DNA damage-inducible protein GADD45 beta [K04402]
  GADD45A (118019290): growth arrest and DNA damage-inducible protein GADD45 alpha [K04402]
  GADD45G (118026375): growth arrest and DNA damage-inducible protein GADD45 gamma [K04402]
  TP53 (118000034): cellular tumor antigen p53 [K04451]
  AKT1 (118002024): RAC-alpha serine/threonine-protein kinase [K04456; EC 2.7.11.1]
  AKT3 (118014553): RAC-gamma serine/threonine-protein kinase isoform X1 [K04456; EC 2.7.11.1]
  AKT2 (118022658): RAC-beta serine/threonine-protein kinase isoform X1 [K04456; EC 2.7.11.1]
  TCF7L1 (118007920): transcription factor 7-like 1 isoform X1 [K04490]
  TCF7L2 (118026323): transcription factor 7-like 2 isoform X1 [K04491]
  LEF1 (118027079): lymphoid enhancer-binding factor 1 isoform X1 [K04492]
  SMAD2 (118004611): mothers against decapentaplegic homolog 2 isoform X1 [K04500]
  SMAD4 (118004627): mothers against decapentaplegic homolog 4 isoform X1 [K04501]
  CCND1 (118016166): G1/S-specific cyclin-D1 [K04503]
  BCL2L1 (118011353): bcl-2-like protein 1 [K04570]
  TGFBR1 (118017899): TGF-beta receptor type-1 isoform X1 [K04674; EC 2.7.11.30]
  RPS6KB2 (118016129): ribosomal protein S6 kinase beta-2 isoform X1 [K04688; EC 2.7.11.1]
  RPS6KB1 (118024673): ribosomal protein S6 kinase beta-1 isoform X1 [K04688; EC 2.7.11.1]
  IGF1R (118023006): insulin-like growth factor 1 receptor isoform X1 [K05087; EC 2.7.10.1]
  MET (118021010): hepatocyte growth factor receptor isoform X1 [K05099; EC 2.7.10.1]
  HGF (118020685): hepatocyte growth factor [K05460]
  NFE2L2 (118012291): nuclear factor erythroid 2-related factor 2 isoform X1 [K05638]
  ACTB (117999316): actin, cytoplasmic 1 [K05692]
  ACTG1 (118024176): actin, cytoplasmic 2 [K05692]
  PLCG2 (118023528): 1-phosphatidylinositol 4,5-bisphosphate phosphodiesterase gamma-2 [K05859; EC 3.1.4.11]
  SHC1 (118013864): SHC-transforming protein 1 isoform X1 [K06279]
  RB1 (118009434): retinoblastoma-associated protein [K06618]
  E2F3 (117997457): transcription factor E2F3 isoform X1 [K06620]
  118018235: cyclin-dependent kinase inhibitor 2A [K06621]
  CDKN1A (118000822): cyclin-dependent kinase inhibitor 1 [K06625]
  MTOR (118020008): serine/threonine-protein kinase mTOR isoform X1 [K07203; EC 2.7.11.1]
  KRAS (118025572): GTPase KRas isoform X1 [K07827]
  NRAS (118000495): GTPase NRas [K07828]
  TGFA (118007998): protransforming growth factor alpha isoform X1 [K08774]
  ARAF (118009801): serine/threonine-protein kinase A-Raf [K08845; EC 2.7.11.1]
  118006658: casein kinase I isoform X1 [K08957; EC 2.7.11.1]
  118006792: casein kinase I isoform X1 [K08957; EC 2.7.11.1]
  E2F2 (118019895): transcription factor E2F2 isoform X1 [K09389]
  GAB1 (118022287): GRB2-associated-binding protein 1 [K09593]
  DDB2 (118015830): DNA damage-binding protein 2 [K10140]
  KEAP1 (118006049): kelch-like ECH-associated protein 1 [K10456]
  TERT (118006196): telomerase reverse transcriptase [K11126; EC 2.7.7.49]
  ACTL6A (118006641): actin-like protein 6A isoform X1 [K11340]
  SMARCA4 (118005743): transcription activator BRG1 isoform X1 [K11647; EC 5.6.2.-]
  SMARCA2 (118026333): probable global transcription activator SNF2L2 isoform X1 [K11647; EC 5.6.2.-]
  SMARCB1 (117999836): SWI/SNF-related matrix-associated actin-dependent regulator of chromatin subfamily B member 1 isoform X1 [K11648]
  SMARCC1 (118005357): SWI/SNF complex subunit SMARCC1 [K11649]
  SMARCC2 (118008719): SWI/SNF complex subunit SMARCC2 isoform X1 [K11649]
  SMARCD1 (118008861): SWI/SNF-related matrix-associated actin-dependent regulator of chromatin subfamily D member 1 isoform X1 [K11650]
  SMARCD2 (118024380): SWI/SNF-related matrix-associated actin-dependent regulator of chromatin subfamily D member 2 [K11650]
  SMARCD3 (118026813): SWI/SNF-related matrix-associated actin-dependent regulator of chromatin subfamily D member 3 isoform X1 [K11650]
  SMARCE1 (118024870): SWI/SNF-related matrix-associated actin-dependent regulator of chromatin subfamily E member 1 [K11651]
  ACTL6B (117999237): actin-like protein 6B [K11652]
  118001829: AT-rich interactive domain-containing protein 1B isoform X1 [K11653]
  118001952: AT-rich interactive domain-containing protein 1B-like isoform X1 [K11653]
  ARID1A (118019833): AT-rich interactive domain-containing protein 1A isoform X1 [K11653]
  BRD7 (118023799): bromodomain-containing protein 7 isoform X1 [K11723]
  PBRM1 (118005079): protein polybromo-1 isoform X1 [K11757]
  ARID2 (118008934): AT-rich interactive domain-containing protein 2 isoform X1 [K11765]
  TGFB1 (118022632): transforming growth factor beta-1 proprotein isoform X1 [K13375]
  TGFB2 (118014087): transforming growth factor beta-2 proprotein isoform X1 [K13376]
  TGFB3 (118002625): transforming growth factor beta-3 proprotein [K13377]
  IGF2 (118016186): insulin-like growth factor II isoform X1 [K13769]
  BAK1 (118000738): bcl-2 homologous antagonist/killer isoform X1 [K14021]
  SHC2 (118004996): SHC-transforming protein 2 isoform X1 [K17447]
  SHC3 (118026255): SHC-transforming protein 3 [K17448]
  SHC4 (118002971): SHC-transforming protein 4 [K17449]
  E2F1 (118011049): LOW QUALITY PROTEIN: transcription factor E2F1 [K17454]
  PRKCB (117999123): protein kinase C beta type isoform X1 [K19662; EC 2.7.11.13]
  PRKCG (117997993): protein kinase C gamma type [K19663; EC 2.7.11.13]
  TXNRD1 (117998792): thioredoxin reductase (NADPH) [K22182; EC 1.8.1.9]
  TXNRD2 (117999783): thioredoxin reductase (NADPH) [K22182; EC 1.8.1.9]
  TXNRD3 (118004945): thioredoxin reductase (NADPH) [K22182; EC 1.8.1.9]
  118001824: PHD finger protein 10-like isoform X1 [K22197]
  118001948: PHD finger protein 10 isoform X1 [K22197]
  DPF3 (118002629): zinc finger protein DPF3 [K22198]
  DPF1 (118022913): zinc finger protein neuro-d4 [K22198]
  SMAD3 (118003430): mothers against decapentaplegic homolog 3 isoform X1 [K23605]
  118008609: glutathione S-transferase P-like [K23790; EC 2.5.1.18]
  GSTP1 (118016136): glutathione S-transferase P [K23790; EC 2.5.1.18]
  118016139: glutathione S-transferase P isoform X1 [K23790; EC 2.5.1.18]

This pathway is Hepatocellular carcinoma - Mirounga leonina (Southern elephant seal).
KEGG pathway mlx05225
Class: Human Diseases > Cancer: specific types
